EMBL GEMs Buchnera aphidicola Tuberolachnus salignus BTs: Histidine metabolism
Organism: Buchnera aphidicola Tuberolachnus salignus BTs
10 reactions and 9 genes.
The model file names no subsystems; reactions are grouped by the subsystem or pathway that their identifiers have in BiGG, VMH, KEGG or MetaCyc, so a group may be only a fragment of its pathway.

1. Phosphoribosylpyrophosphate synthetase (PRPPS), EC 2.7.6.1
   ATP + Alpha-D-Ribose 5-phosphate <=> AMP + H+ + 5-Phospho-alpha-D-ribose 1-diphosphate  (cytosol)
   Genes: WP_075472447.1

2. ATP phosphoribosyltransferase (ATPPRT), EC 2.4.2.17
   ATP + 5-Phospho-alpha-D-ribose 1-diphosphate => Diphosphate + 1-(5-Phosphoribosyl)-ATP  (cytosol)
   Genes: WP_075472346.1

3. Phosphoribosyl-ATP pyrophosphatase (PRATPP), EC 3.6.1.31
   H2O + 1-(5-Phosphoribosyl)-ATP => H+ + Diphosphate + 1-(5-Phosphoribosyl)-AMP  (cytosol)
   Genes: WP_075472363.1

4. Phosphoribosyl-AMP cyclohydrolase (PRAMPC), EC 3.5.4.19
   H2O + 1-(5-Phosphoribosyl)-AMP => 1-(5-Phosphoribosyl)-5-[(5-phosphoribosylamino)methylideneamino]imidazole-4-carboxamide  (cytosol)
   Genes: WP_075472363.1

5. 1-(5-phosphoribosyl)-5-[(5-phosphoribosylamino)methylideneamino)imidazole-4-carboxamide isomerase (PRMICI), EC 5.3.1.16
   1-(5-Phosphoribosyl)-5-[(5-phosphoribosylamino)methylideneamino]imidazole-4-carboxamide <=> 5-[(5-phospho-1-deoxyribulos-1-ylamino)methylideneamino]-1-(5-phosphoribosyl)imidazole-4-carboxamide  (cytosol)
   Genes: WP_075472358.1

6. Imidazole-glycerol-3-phosphate synthase (IG3PS), EC 4.1.3.-
   L-Glutamine + 5-[(5-phospho-1-deoxyribulos-1-ylamino)methylideneamino]-1-(5-phosphoribosyl)imidazole-4-carboxamide => 5-Amino-1-(5-Phospho-D-ribosyl)imidazole-4-carboxamide + D-erythro-1-(Imidazol-4-yl)glycerol 3-phosphate + L-Glutamate + H+  (cytosol)
   Genes: WP_075472355.1 and WP_075472361.1

7. Imidazoleglycerol-phosphate dehydratase (IGPDH), EC 4.2.1.19
   D-erythro-1-(Imidazol-4-yl)glycerol 3-phosphate => H2O + 3-(Imidazol-4-yl)-2-oxopropyl phosphate  (cytosol)
   Genes: WP_075472353.1

8. Histidinol-phosphate transaminase (HSTPT), EC 2.6.1.9
   L-Glutamate + 3-(Imidazol-4-yl)-2-oxopropyl phosphate => 2-Oxoglutarate + L-Histidinol phosphate  (cytosol)
   Genes: WP_075472350.1

9. Histidinol-phosphatase (HISTP), EC 3.1.3.15
   H2O + L-Histidinol phosphate => L-Histidinol + Phosphate  (cytosol)
   Genes: WP_075472353.1

10. Histidinol dehydrogenase (HISTD), EC 1.1.1.23
   H2O + L-Histidinol + 2 NAD+ => 3 H+ + L-Histidine + 2 NADH  (cytosol)
   Genes: WP_075472348.1